One subsystem of AGORA2 Helicobacter cinaedi CCUG 18818, a genome-scale metabolic model of Helicobacter cinaedi CCUG 18818, version 2.01: 17 reactions and 8 genes.
Reactions are grouped by the subsystem they have in other AGORA2 strains.

- L-alanine + H+ + Pimeloyl-CoA <-> 8-Amino-7-oxononanoate + CO2 + CoA in the cytoplasm. 8-amino-7-oxononanoate synthase (EC 2.3.1.47), no gene assigned. MetaNetX MNXR733.
- 8-Amino-7-oxononanoate + S-Adenosyl-L-methionine <-> S-Adenosyl-4-methylthio-2-oxobutanoate + 7,8-Diaminononanoate in the cytoplasm. adenosylmethionine-8-amino-7-oxononanoate transaminase (EC 2.6.1.62), encoded by 537971.5.291.peg. MetaNetX MNXR700.
- ATP + CO2 + 7,8-Diaminononanoate -> ADP + Dethiobiotin + 3 H+ + phosphate in the cytoplasm. dethiobiotin synthase (EC 6.3.3.3), encoded by 537971.5.290.peg. MetaNetX MNXR1455.
- S-Adenosyl-L-methionine + Dethiobiotin + Sulfur -> Biotin + 5-Deoxyadenosine + H+ + L-methionine in the cytoplasm. Biotin synthase (EC 2.8.1.6), encoded by 537971.5.1270.peg. MetaNetX MNXR81823.
- L-alanine + H+ + Pimeloyl-ACP <-> 8-Amino-7-oxononanoate + acyl carrier protein + CO2 in the cytoplasm. 8-amino-7-oxononanoate synthase (pimeloyl-ACP) (EC 2.3.1.47), encoded by 537971.5.peg.292.
- Biotinyl-5-AMP + Diphosphate -> ATP + Biotin + H+ in the cytoplasm. biotin-[acetyl-CoA-carboxylase] ligase, irreversible (EC 6.2.1.11, 6.3.4.9, 6.3.4.10, 6.3.4.11, 6.3.4.15), encoded by 537971.5.peg.2243. MetaNetX MNXR934.
- Holocarboxylase (biotin covalent bound to Lys residue of apoC) + ATP + Bicarbonate -> ADP + Carboxybiotin-carboxyl-carrier protein + H+ + phosphate in the cytoplasm. biotin-carboxyl-carrier-protein:carbon-dioxide ligase (ADP-forming), encoded by 537971.5.peg.2243 and 537971.5.peg.579 and 537971.5.peg.580.
- S-Adenosyl-L-methionine + Malonyl-CoA -> S-Adenosyl-L-homocysteine + Malonyl-CoA methyl ester in the cytoplasm. Malonyl-CoA methyltransferase BioC (EC 2.1.1.197), no gene assigned.
- H+ + Malonyl-[acyl-carrier protein] + Malonyl-CoA methyl ester -> 3-ketoglutaryl-ACP methyl ester + CO2 + CoA in the cytoplasm. Malonyl-CoA condensation catalyzed by FabH, no gene assigned.
- 3-ketoglutaryl-ACP methyl ester + H+ + NADPH -> 3-hydroxyglutaryl-ACP methyl ester + NADP+ in the cytoplasm. 3-ketoacyl-ACP-reductase (FabG), no gene assigned.
- 3-hydroxyglutaryl-ACP methyl ester -> Enoylglutaryl-ACP methyl ester + H2O in the cytoplasm. 3-hydroxyacyl-ACP-dehydratase (FabZ), no gene assigned.
- Enoylglutaryl-ACP methyl ester + H+ + NADPH -> Glutaryl-ACP methyl ester + NADP+ in the cytoplasm. Enoyl-ACP-reductase (FabI), no gene assigned.
- Glutaryl-ACP methyl ester + H+ + Malonyl-[acyl-carrier protein] -> 3-ketopimeloyl-ACP methyl ester + acyl carrier protein + CO2 in the cytoplasm. Glutaryl-ACP condensation catalyzed by FabB or FabF, no gene assigned.
- 3-ketopimeloyl-ACP methyl ester + H+ + NADPH -> 3-hydroxypimeloyl-ACP methyl ester + NADP+ in the cytoplasm. 3-ketoacyl-ACP-reductase (FabG), no gene assigned.
- 3-hydroxypimeloyl-ACP methyl ester -> Enoylpimeloyl-ACP methyl ester + H2O in the cytoplasm. 3-hydroxyacyl-ACP-dehydratase (FabZ), no gene assigned.
- Enoylpimeloyl-ACP methyl ester + H+ + NADPH -> NADP+ + Pimeloyl-ACP methyl ester in the cytoplasm. Enoyl-ACP-reductase (FabI), no gene assigned.
- H2O + Pimeloyl-ACP methyl ester -> H+ + methanol + Pimeloyl-ACP in the cytoplasm. Cleavage of ester from pimeloyl-ACP methyl ester (BioH) (EC 3.1.1.85), encoded by 537971.5.293_7.peg.

Subsystem: Biotin metabolism